Organism: Triticum turgidum
Source: MapMan bin assignment (PLAZA 5.0)

Genes assigned to this bin (2):
- TRITD3Bv1G012140
- TRITD3Av1G008720

MapMan bin: Lipid metabolism > phytosterol biosynthesis > plant sterol pathway > delta7-sterol C-5 desaturase
Identifier: 5.5.1.5
Parent bin: Lipid metabolism > phytosterol biosynthesis > plant sterol pathway
